GDP-alpha-D-mannose biosynthesis in Vigna radiata var. radiata

Class: Nucleotide-sugar biosynthesis. Proteins placed by automatic annotation (unreviewed entries).

Sub-pathway: alpha-D-mannose 1-phosphate from D-fructose 6-phosphate
Step 1 of 2: mannose-6-phosphate isomerase (EC 5.3.1.8). Genes: LOC106759217 (A0A1S3TVF9)
  D-mannose 6-phosphate = D-fructose 6-phosphate [RHEA:12356]
Step 2 of 2: phosphomannomutase (EC 5.4.2.8). Genes: LOC106759290 (A0A1S3TVS7)
  alpha-D-mannose 1-phosphate = D-mannose 6-phosphate [RHEA:11140]

Not placed at a step:
Other members. Genes: LOC106757974 (A0A1S3TRD2), LOC106765084 (A0A1S3UGC1)
